L-proline degradation into L-glutamate in Oceanibaculum pacificum

Class: Amino-acid degradation. Proteins placed by automatic annotation (unreviewed entries).

Sub-pathway: L-glutamate from L-proline
Step 2 of 2: L-glutamate gamma-semialdehyde dehydrogenase (EC 1.2.1.88); proline dehydrogenase (EC 1.5.5.2). Genes: putA (AUP43_12845, A0A154VQG4)
  L-glutamate 5-semialdehyde + NAD(+) + H2O = L-glutamate + NADH + 2 H(+) [RHEA:30235]
  L-proline + a quinone = (S)-1-pyrroline-5-carboxylate + a quinol + H(+) [RHEA:23784]
